Clusters of the STRING functional association network
Organism: Sinorhizobium americanum

Mixed, incl. L,D-transpeptidase catalytic domain, and Hedgehog signalling/DD-peptidase zinc-binding domain superfamily: mepA (Penicillin-insensitive murein endopeptidase MepA); APG90342.1 (Hypothetical protein); APG90469.1 (Hypothetical protein); APG90588.1 (Amidase); APG91318.1 (Phosphohistidine phosphatase protein); APG91319.1 (Amino acid regulated cytosolic protein); APG91320.1 (GTP-binding protein); APG91321.1 (Hypothetical protein); APG91368.1 (L,D-transpeptidase YcbB); APG91474.1 (Hypothetical protein); APG91475.1 (Membrane protein YfcA); APG92480.1 (Hypothetical protein)
Mixed, incl. Protein histidine phosphatase activity, and Peptidoglycan L,D-transpeptidase activity: APG90342.1 (Hypothetical protein); APG91318.1 (Phosphohistidine phosphatase protein); APG91319.1 (Amino acid regulated cytosolic protein); APG91320.1 (GTP-binding protein); APG91321.1 (Hypothetical protein)
Peptidoglycan L,D-transpeptidase activity, and Alkylbase DNA N-glycosylase activity: APG89405.1 (L,D-transpeptidase); APG89406.1 (Transcription elongation factor); APG90140.1 (Exported ErfK/YbiS/YhnG protein); APG90141.1 (Exported ErfK/YbiS/YhnG family protein); guaA-2 (GMP synthase); APG90283.1 (Lipoprotein); APG90284.1 (Hypothetical protein); APG91774.1 (ErfK/YbiS/YhnG family protein)
Mixed, incl. Toxin metabolic process, and HD domain: APG90471.1 (dTDP-glucose 4,6-dehydratase); APG90472.1 (Hypothetical protein); APG90473.1 (Metal dependent phosphohydrolase); APG90474.1 (Iron-sulfur protein); APG90475.1 (MFS permease)
Mixed, incl. Type II secretion system (T2SS), protein F, and Secretion: tadE (Pilus assembly protein contains TadE domain); tadG (Flp pilus assembly protein TadG); pilQ (Component of type IV pilus PilQ); APG89461.1 (Flp pilus assembly protein, pilin Flp); capA (Type IV prepilin peptidase CpaA); cpaB (Pilus assembly protein CpaB); cpaC (Pilus assembly protein CpaC, contains signal peptide); cpaD (Pilus assembly protein CpaD); cpaE (Pilus assembly protein CpaE); cpaF (Pilus assembly protein ATPase CpaF); tadB (Type II/IV secretion system protein TadB, Flp pilus assembly protein T); tadC (Components of type IV pilus TadC); APG89550.1 (Flp pilus assembly protein TadD, contains TPR repeat); APG92210.1 (Hypothetical protein); APG92211.1 (AAA+ class ATPase with chaperone activity); tadC-2 (Components of type IV pilus TadC); tadB-2 (Pilus assembly protein TadB); cpaF-2 (CpaF pilus assembly protein, ATPase CpaF); APG92215.1 (Hypothetical protein); cpaE-2 (Pilus assembly protein CpaE); APG92217.1 (Hypothetical protein); APG92218.1 (Hypothetical protein); APG92219.1 (Hypothetical protein); APG92220.1 (Hypothetical protein); cpaC-2 (CpaC pilus assembly protein); cpaB-2 (CpaB pilus assembly protein CpaB); APG92223.1 (Hypothetical protein); cpaA (CpaA pilus assembly protein CpaA); APG92225.1 (Von Willebrand factor type A domain protein, associated with Flp pilus); cpaA-2 (Pilus assembly protein CpaA); cpaB-3 (Flp pilus assembly protein CpaB); cpaE-3 (CpaE2 pilus assembly protein); tadE-2 (Pilus assembly protein contains TadE domain); pilQ-2 (Component of type IV pilus PilQ); pilA (PilA2 pilus assembly protein); cpaF-3 (CpaF protein secretory protein kinase); tadB-3 (Pilus assembly protein TadB); tadC-3 (Components of type IV pilus TadC); APG92259.1 (Hypothetical protein); APG92260.1 (Hypothetical protein); mutT (Mutator protein MutT); APG92262.1 (Acetyltransferase); APG92264.1 (Foldase/peptidyl-prolyl cis-trans isomerase); APG92453.1 (Hypothetical protein)
Mixed, incl. Type II secretion system (T2SS), protein F, and Secretion: tadE (Pilus assembly protein contains TadE domain); tadG (Flp pilus assembly protein TadG); pilQ (Component of type IV pilus PilQ); APG89461.1 (Flp pilus assembly protein, pilin Flp); capA (Type IV prepilin peptidase CpaA); cpaB (Pilus assembly protein CpaB); cpaC (Pilus assembly protein CpaC, contains signal peptide); cpaD (Pilus assembly protein CpaD); cpaE (Pilus assembly protein CpaE); cpaF (Pilus assembly protein ATPase CpaF); tadB (Type II/IV secretion system protein TadB, Flp pilus assembly protein T); tadC (Components of type IV pilus TadC); APG89550.1 (Flp pilus assembly protein TadD, contains TPR repeat); APG92210.1 (Hypothetical protein); APG92211.1 (AAA+ class ATPase with chaperone activity); tadC-2 (Components of type IV pilus TadC); tadB-2 (Pilus assembly protein TadB); cpaF-2 (CpaF pilus assembly protein, ATPase CpaF); APG92215.1 (Hypothetical protein); cpaE-2 (Pilus assembly protein CpaE); APG92217.1 (Hypothetical protein); APG92218.1 (Hypothetical protein); APG92219.1 (Hypothetical protein); cpaC-2 (CpaC pilus assembly protein); cpaB-2 (CpaB pilus assembly protein CpaB); APG92225.1 (Von Willebrand factor type A domain protein, associated with Flp pilus); cpaA-2 (Pilus assembly protein CpaA); cpaB-3 (Flp pilus assembly protein CpaB); cpaE-3 (CpaE2 pilus assembly protein); tadE-2 (Pilus assembly protein contains TadE domain); pilQ-2 (Component of type IV pilus PilQ); pilA (PilA2 pilus assembly protein); cpaF-3 (CpaF protein secretory protein kinase); tadB-3 (Pilus assembly protein TadB); tadC-3 (Components of type IV pilus TadC); APG92453.1 (Hypothetical protein)
Mixed, incl. Pilus formation protein, N-terminal, and Type II secretion system (T2SS), protein F: tadE (Pilus assembly protein contains TadE domain); tadG (Flp pilus assembly protein TadG); pilQ (Component of type IV pilus PilQ); APG89461.1 (Flp pilus assembly protein, pilin Flp); capA (Type IV prepilin peptidase CpaA); cpaB (Pilus assembly protein CpaB); cpaC (Pilus assembly protein CpaC, contains signal peptide); cpaD (Pilus assembly protein CpaD); cpaE (Pilus assembly protein CpaE); cpaF (Pilus assembly protein ATPase CpaF); tadB (Type II/IV secretion system protein TadB, Flp pilus assembly protein T); tadC (Components of type IV pilus TadC); APG89550.1 (Flp pilus assembly protein TadD, contains TPR repeat); cpaC-2 (CpaC pilus assembly protein); cpaB-2 (CpaB pilus assembly protein CpaB); cpaA-2 (Pilus assembly protein CpaA); cpaB-3 (Flp pilus assembly protein CpaB); cpaE-3 (CpaE2 pilus assembly protein); pilQ-2 (Component of type IV pilus PilQ); pilA (PilA2 pilus assembly protein); cpaF-3 (CpaF protein secretory protein kinase); tadB-3 (Pilus assembly protein TadB); tadC-3 (Components of type IV pilus TadC); APG92453.1 (Hypothetical protein)
Mixed, incl. Prepilin type IV endopeptidase, peptidase domain, and Flp/Fap pilin component: tadE (Pilus assembly protein contains TadE domain); tadG (Flp pilus assembly protein TadG); pilQ (Component of type IV pilus PilQ); APG89461.1 (Flp pilus assembly protein, pilin Flp); capA (Type IV prepilin peptidase CpaA); cpaD (Pilus assembly protein CpaD); APG89550.1 (Flp pilus assembly protein TadD, contains TPR repeat); cpaA-2 (Pilus assembly protein CpaA); cpaB-3 (Flp pilus assembly protein CpaB); cpaE-3 (CpaE2 pilus assembly protein); pilQ-2 (Component of type IV pilus PilQ); pilA (PilA2 pilus assembly protein); APG92453.1 (Hypothetical protein)
Negative regulation by symbiont of host apoptotic process, and Prepilin type IV endopeptidase, peptidase domain: tadE (Pilus assembly protein contains TadE domain); tadG (Flp pilus assembly protein TadG); pilQ (Component of type IV pilus PilQ); APG89461.1 (Flp pilus assembly protein, pilin Flp); capA (Type IV prepilin peptidase CpaA)
Mixed, incl. AAA domain, and Prepilin type IV endopeptidase, peptidase domain: cpaA-2 (Pilus assembly protein CpaA); cpaB-3 (Flp pilus assembly protein CpaB); cpaE-3 (CpaE2 pilus assembly protein); pilQ-2 (Component of type IV pilus PilQ); pilA (PilA2 pilus assembly protein)
Mixed, incl. Type II secretion system (T2SS), protein F, and GspD/PilQ family: cpaB (Pilus assembly protein CpaB); cpaC (Pilus assembly protein CpaC, contains signal peptide); cpaE (Pilus assembly protein CpaE); cpaF (Pilus assembly protein ATPase CpaF); tadB (Type II/IV secretion system protein TadB, Flp pilus assembly protein T); tadC (Components of type IV pilus TadC); cpaC-2 (CpaC pilus assembly protein); cpaB-2 (CpaB pilus assembly protein CpaB); cpaF-3 (CpaF protein secretory protein kinase); tadB-3 (Pilus assembly protein TadB); tadC-3 (Components of type IV pilus TadC)
Mixed, incl. Type II secretion system (T2SS), protein F, and GspD/PilQ family: cpaB (Pilus assembly protein CpaB); cpaC (Pilus assembly protein CpaC, contains signal peptide); cpaE (Pilus assembly protein CpaE); cpaF (Pilus assembly protein ATPase CpaF); tadB (Type II/IV secretion system protein TadB, Flp pilus assembly protein T); tadC (Components of type IV pilus TadC)
Transcription, DNA-templated, and mRNA catabolic process: nusA (Transcription elongation protein NusA); pnp (Polyribonucleotide nucleotidyltransferase Pnp); rpoZ (DNA-directed RNA polymerase subunit omega); rne (Ribonuclease E); nusG (Transcription antitermination protein NusG); rpoB (DNA-directed RNA polymerase subunit beta); rpoC (DNA-directed RNA polymerase subunit beta); rpoA (DNA-directed RNA polymerase subunit alpha); greA (Transcription elongation factor GreA); dksA (DnaK suppressor protein); rpoD (RNA polymerase sigma factor RpoD); rpoH (RNA polymerase sigma-32 factor RpoH); APG92593.1 (AraC family transcriptional regulator); rpoH-2 (RNA polymerase sigma-32 factor RpoH); APG92889.1 (Transcriptional regulator, CarD family); rho (Transcription termination factor Rho)
Type II secretion system (T2SS), protein F, and GspD/PilQ family: cpaC-2 (CpaC pilus assembly protein); cpaB-2 (CpaB pilus assembly protein CpaB); cpaF-3 (CpaF protein secretory protein kinase); tadB-3 (Pilus assembly protein TadB); tadC-3 (Components of type IV pilus TadC)
Mixed, incl. TadE-like, and Type II secretion system (T2SS), protein F: APG92210.1 (Hypothetical protein); APG92211.1 (AAA+ class ATPase with chaperone activity); tadC-2 (Components of type IV pilus TadC); tadB-2 (Pilus assembly protein TadB); cpaF-2 (CpaF pilus assembly protein, ATPase CpaF); APG92215.1 (Hypothetical protein); cpaE-2 (Pilus assembly protein CpaE); APG92217.1 (Hypothetical protein); APG92218.1 (Hypothetical protein); APG92219.1 (Hypothetical protein)
Type II secretion system (T2SS), protein F, and Type II/IV secretion system protein: APG92211.1 (AAA+ class ATPase with chaperone activity); tadC-2 (Components of type IV pilus TadC); tadB-2 (Pilus assembly protein TadB); cpaF-2 (CpaF pilus assembly protein, ATPase CpaF); APG92215.1 (Hypothetical protein)
Transcription, DNA-templated: nusA (Transcription elongation protein NusA); rpoZ (DNA-directed RNA polymerase subunit omega); nusG (Transcription antitermination protein NusG); rpoB (DNA-directed RNA polymerase subunit beta); rpoC (DNA-directed RNA polymerase subunit beta); rpoA (DNA-directed RNA polymerase subunit alpha); rpoD (RNA polymerase sigma factor RpoD); rpoH (RNA polymerase sigma-32 factor RpoH); APG92889.1 (Transcriptional regulator, CarD family); rho (Transcription termination factor Rho)
Mixed, incl. NUDIX domain, and Peptidyl-prolyl cis-trans isomerase, PpiC-type: APG92259.1 (Hypothetical protein); APG92260.1 (Hypothetical protein); mutT (Mutator protein MutT); APG92262.1 (Acetyltransferase); APG92264.1 (Foldase/peptidyl-prolyl cis-trans isomerase)
Cilium: fliF (Flagellar M-ring protein FliF); APG89979.1 (Hypothetical protein); flhB (Flagellar biosynthetic protein FlhB); fliG (Flagellar motor switch protein FliG); fliN (Flagellar motor switch protein FliN); fliM (Flagellar motor switch protein FliM); motA (Motility protein A); flgF (Flagellar basal-body rod protein FlgF); flgF-2 (Flagellar basal-body rod protein FlgF); fliI (Flagellum-specific ATP synthase FliI); flgB (Flagellar basal-body rod protein FlgB); flgC (Flagellar basal-body rod protein FlgC); fliE (Flagellar hook-basal body complex protein FliE); flgG (Flagellar basal-body rod protein FlgG); flgA (Flagellar protein FlgA); flgI (Flagellar P-ring protein FlgI); APG89995.1 (Hypothetical protein); flgH (Flagellar L-ring protein FlgH); fliL (Flagellar basal body-associated protein FliL); fliP (Flagellar biosynthetic protein FliP); flaA (Flagellin A); flaC (Flagellin C); flaC-2 (Flagellin C); flaC-3 (Flagellin C); motB (Chemotaxis protein motility protein B); motC (Chemotaxis protein MotC); motD (Chemotaxis protein MotD); APG90007.1 (Lytic transglycosylase-like protein, catalytic); ftcR (Flagellar transcriptional regulator FtcR); flgE (Flagellar hook protein FlgE); flgK (Flagellar hook-associated protein FlgK); flgL (Flagellar hook-associated protein FlgL); flaF (Flagellar protein FlaF); flbT (Flagellum biosynthesis repressor protein FlbT); flgD (Flagellar hook capping protein FlgD); fliQ (Flagellar biosynthetic protein FliQ); flhA (Flagellar biosynthesis protein FlhA); fliR (Flagellar biosynthetic protein FliR); flgJ (Flagellar protein FlgJ peptidoglycan hydrolase); flgF-3 (Flagella associated protein); motB-2 (Flagellar motor protein)
RNA polymerase: rpoZ (DNA-directed RNA polymerase subunit omega); rpoB (DNA-directed RNA polymerase subunit beta); rpoC (DNA-directed RNA polymerase subunit beta); rpoA (DNA-directed RNA polymerase subunit alpha); rpoD (RNA polymerase sigma factor RpoD)
Flagellar assembly: fliF (Flagellar M-ring protein FliF); flhB (Flagellar biosynthetic protein FlhB); fliG (Flagellar motor switch protein FliG); fliN (Flagellar motor switch protein FliN); fliM (Flagellar motor switch protein FliM); motA (Motility protein A); flgF (Flagellar basal-body rod protein FlgF); flgF-2 (Flagellar basal-body rod protein FlgF); fliI (Flagellum-specific ATP synthase FliI); flgB (Flagellar basal-body rod protein FlgB); flgC (Flagellar basal-body rod protein FlgC); fliE (Flagellar hook-basal body complex protein FliE); flgG (Flagellar basal-body rod protein FlgG); flgA (Flagellar protein FlgA); flgI (Flagellar P-ring protein FlgI); APG89995.1 (Hypothetical protein); flgH (Flagellar L-ring protein FlgH); fliL (Flagellar basal body-associated protein FliL); fliP (Flagellar biosynthetic protein FliP); flaA (Flagellin A); flaC (Flagellin C); motB (Chemotaxis protein motility protein B); motD (Chemotaxis protein MotD); flgE (Flagellar hook protein FlgE); flgK (Flagellar hook-associated protein FlgK); flgD (Flagellar hook capping protein FlgD); fliQ (Flagellar biosynthetic protein FliQ); flhA (Flagellar biosynthesis protein FlhA); fliR (Flagellar biosynthetic protein FliR); flgJ (Flagellar protein FlgJ peptidoglycan hydrolase); motB-2 (Flagellar motor protein)
Bacterial-type flagellum basal body, and Bacterial-type flagellum organization: fliF (Flagellar M-ring protein FliF); flhB (Flagellar biosynthetic protein FlhB); fliG (Flagellar motor switch protein FliG); fliN (Flagellar motor switch protein FliN); fliM (Flagellar motor switch protein FliM); flgF (Flagellar basal-body rod protein FlgF); flgF-2 (Flagellar basal-body rod protein FlgF); fliI (Flagellum-specific ATP synthase FliI); flgB (Flagellar basal-body rod protein FlgB); flgC (Flagellar basal-body rod protein FlgC); fliE (Flagellar hook-basal body complex protein FliE); flgG (Flagellar basal-body rod protein FlgG); flgA (Flagellar protein FlgA); flgI (Flagellar P-ring protein FlgI); APG89995.1 (Hypothetical protein); flgH (Flagellar L-ring protein FlgH); fliL (Flagellar basal body-associated protein FliL); fliP (Flagellar biosynthetic protein FliP); motD (Chemotaxis protein MotD); flgE (Flagellar hook protein FlgE); flgK (Flagellar hook-associated protein FlgK); flgD (Flagellar hook capping protein FlgD); fliQ (Flagellar biosynthetic protein FliQ); flhA (Flagellar biosynthesis protein FlhA); fliR (Flagellar biosynthetic protein FliR); flgJ (Flagellar protein FlgJ peptidoglycan hydrolase)
Flagellar assembly: fliF (Flagellar M-ring protein FliF); flhB (Flagellar biosynthetic protein FlhB); fliG (Flagellar motor switch protein FliG); fliN (Flagellar motor switch protein FliN); fliM (Flagellar motor switch protein FliM); flgF-2 (Flagellar basal-body rod protein FlgF); fliI (Flagellum-specific ATP synthase FliI); flgB (Flagellar basal-body rod protein FlgB); flgC (Flagellar basal-body rod protein FlgC); fliE (Flagellar hook-basal body complex protein FliE); flgG (Flagellar basal-body rod protein FlgG); flgI (Flagellar P-ring protein FlgI); flgH (Flagellar L-ring protein FlgH); fliP (Flagellar biosynthetic protein FliP); flgE (Flagellar hook protein FlgE); flgK (Flagellar hook-associated protein FlgK); flgD (Flagellar hook capping protein FlgD); fliQ (Flagellar biosynthetic protein FliQ); flhA (Flagellar biosynthesis protein FlhA); fliR (Flagellar biosynthetic protein FliR)
Bacterial-type flagellum basal body, and Protein secretion by the type III secretion system: fliF (Flagellar M-ring protein FliF); fliG (Flagellar motor switch protein FliG); fliN (Flagellar motor switch protein FliN); fliM (Flagellar motor switch protein FliM); fliI (Flagellum-specific ATP synthase FliI); flgB (Flagellar basal-body rod protein FlgB); flgC (Flagellar basal-body rod protein FlgC); fliE (Flagellar hook-basal body complex protein FliE); flgG (Flagellar basal-body rod protein FlgG); flgI (Flagellar P-ring protein FlgI); flgH (Flagellar L-ring protein FlgH); flgE (Flagellar hook protein FlgE); flgK (Flagellar hook-associated protein FlgK); flgD (Flagellar hook capping protein FlgD)
Bacterial-type flagellum basal body, rod: flgB (Flagellar basal-body rod protein FlgB); flgC (Flagellar basal-body rod protein FlgC); fliE (Flagellar hook-basal body complex protein FliE); flgG (Flagellar basal-body rod protein FlgG); flgI (Flagellar P-ring protein FlgI); flgH (Flagellar L-ring protein FlgH)
Cytoskeletal motor activity: fliF (Flagellar M-ring protein FliF); fliG (Flagellar motor switch protein FliG); fliN (Flagellar motor switch protein FliN); fliM (Flagellar motor switch protein FliM); fliI (Flagellum-specific ATP synthase FliI)
Bacterial flagellum protein export, and Bacterial-type flagellum assembly: flhB (Flagellar biosynthetic protein FlhB); fliP (Flagellar biosynthetic protein FliP); fliQ (Flagellar biosynthetic protein FliQ); flhA (Flagellar biosynthesis protein FlhA); fliR (Flagellar biosynthetic protein FliR)
Flagellar rotation, and Bacterial-type flagellum organization: flgA (Flagellar protein FlgA); APG89995.1 (Hypothetical protein); fliL (Flagellar basal body-associated protein FliL); motD (Chemotaxis protein MotD); flgJ (Flagellar protein FlgJ peptidoglycan hydrolase)
Bacterial flagellin N-terminal helical region, and mRNA binding: flaC-3 (Flagellin C); flgL (Flagellar hook-associated protein FlgL); flaF (Flagellar protein FlaF); flbT (Flagellum biosynthesis repressor protein FlbT); flgF-3 (Flagella associated protein)
Bacterial chemotaxis: cheB (Chemotaxis response regulator protein-glutamate methylesterase CheB); cheR (Chemotaxis protein methyltransferase CheR); mcpA (Chemoreceptor McpA); mcpA-2 (Chemoreceptor McpA); mcpE (Chemoreceptor McpE); APG89967.1 (Hypothetical protein); cheY (Two-component response regulator receiver protein); cheA (Chemotaxis protein CheA); cheW (Chemotaxis protein CheW); cheR-2 (Chemotaxis protein methyltransferase CheR); cheB-2 (Chemotaxis response regulator protein-glutamate methylesterase of grou); cheY-2 (Chemotaxis regulator protein CheY-like); cheD (Chemotaxis protein CheD); APG90039.1 (Chemoreceptor y4fA); mcpA-3 (Chemoreceptor McpA); mcpA-4 (Chemoreceptor McpA); mcpA-5 (Chemoreceptor McpA); cheW-2 (Chemotaxis protein CheW); APG91718.1 (Chemoreceptor y4fA); mcpA-6 (Chemoreceptor McpA); cheB-3 (Chemotaxis response regulator protein-glutamate methylesterase); cheA-2 (Chemotaxis protein CheA); APG92237.1 (Methyl-accepting chemotaxis AlkN); APG92238.1 (Chemotaxis signal transduction protein); cheR-3 (Chemotaxis protein methyltransferase CheR); APG92389.1 (Two-component response regulator protein); cheW-3 (Chemotaxis protein CheW); mcpA-7 (Chemoreceptor McpA)
Bacterial chemotaxis: cheB (Chemotaxis response regulator protein-glutamate methylesterase CheB); cheR (Chemotaxis protein methyltransferase CheR); mcpA-2 (Chemoreceptor McpA); mcpE (Chemoreceptor McpE); cheA (Chemotaxis protein CheA); cheW (Chemotaxis protein CheW); cheR-2 (Chemotaxis protein methyltransferase CheR); cheB-2 (Chemotaxis response regulator protein-glutamate methylesterase of grou); cheD (Chemotaxis protein CheD); APG90039.1 (Chemoreceptor y4fA); mcpA-3 (Chemoreceptor McpA); mcpA-4 (Chemoreceptor McpA); mcpA-5 (Chemoreceptor McpA); cheW-2 (Chemotaxis protein CheW); APG91718.1 (Chemoreceptor y4fA); mcpA-6 (Chemoreceptor McpA); cheB-3 (Chemotaxis response regulator protein-glutamate methylesterase); cheA-2 (Chemotaxis protein CheA); APG92237.1 (Methyl-accepting chemotaxis AlkN); APG92238.1 (Chemotaxis signal transduction protein); cheR-3 (Chemotaxis protein methyltransferase CheR); cheW-3 (Chemotaxis protein CheW); mcpA-7 (Chemoreceptor McpA)
Taxis, and MCP methyltransferase, CheR-type: cheB (Chemotaxis response regulator protein-glutamate methylesterase CheB); cheR (Chemotaxis protein methyltransferase CheR); mcpE (Chemoreceptor McpE); cheA (Chemotaxis protein CheA); cheW (Chemotaxis protein CheW); cheR-2 (Chemotaxis protein methyltransferase CheR); cheB-2 (Chemotaxis response regulator protein-glutamate methylesterase of grou); cheD (Chemotaxis protein CheD); mcpA-5 (Chemoreceptor McpA); cheW-2 (Chemotaxis protein CheW); mcpA-6 (Chemoreceptor McpA); cheB-3 (Chemotaxis response regulator protein-glutamate methylesterase); cheA-2 (Chemotaxis protein CheA); APG92237.1 (Methyl-accepting chemotaxis AlkN); APG92238.1 (Chemotaxis signal transduction protein); cheR-3 (Chemotaxis protein methyltransferase CheR); cheW-3 (Chemotaxis protein CheW); mcpA-7 (Chemoreceptor McpA)
Taxis: cheR (Chemotaxis protein methyltransferase CheR); mcpE (Chemoreceptor McpE); cheA (Chemotaxis protein CheA); cheW (Chemotaxis protein CheW); cheR-2 (Chemotaxis protein methyltransferase CheR); cheB-2 (Chemotaxis response regulator protein-glutamate methylesterase of grou); cheD (Chemotaxis protein CheD); cheW-2 (Chemotaxis protein CheW); mcpA-6 (Chemoreceptor McpA); cheA-2 (Chemotaxis protein CheA); cheW-3 (Chemotaxis protein CheW); mcpA-7 (Chemoreceptor McpA)
Protein-glutamine glutaminase activity, and Two component signalling adaptor domain: mcpE (Chemoreceptor McpE); cheA (Chemotaxis protein CheA); cheW (Chemotaxis protein CheW); cheR-2 (Chemotaxis protein methyltransferase CheR); cheB-2 (Chemotaxis response regulator protein-glutamate methylesterase of grou); cheD (Chemotaxis protein CheD)
Mixed, incl. STAS domain, and Cache domain: mcpA (Chemoreceptor McpA); APG89967.1 (Hypothetical protein); cheY (Two-component response regulator receiver protein); cheY-2 (Chemotaxis regulator protein CheY-like); APG92389.1 (Two-component response regulator protein)
Phosphorelay signal transduction system, and GGDEF domain: divL (Sensor protein DivL); actR (Acid tolerance regulatory protein ActR); regB (Sensor histidine kinase RegB); nodV (Nodulation protein V); APG89418.1 (Response regulator receiver protein); nodW (Nodulation protein W); cya (Adenylate cyclase); APG89443.1 (Two-component sensor protein/histidine protein kinase); luxQ (Autoinducer 2 sensor kinase/phosphatase LuxQ); rpfC (Sensory/regulatory protein RpfC); APG89793.1 (Two component sensor histidine kinase protein); pdhS (Cell-division control histidine kinase PdhS); APG90150.1 (Diguanylate cyclase); APG90173.1 (Two-component sensor histidine kinase protein); APG90174.1 (Signaling protein); mbaA (Biofilm architecture maintenance protein MbaA); APG90291.1 (Signaling protein); APG90331.1 (GGDEF/EAL sensory box protein); APG90390.1 (Sensor-like histidine kinase); APG90403.1 (Hypothetical protein); qseB-2 (Transcriptional regulatory protein QseB); phoQ (Virulence sensor histidine kinase PhoQ); APG90406.1 (Outer-membrane lipoprotein); degP (Periplasmic serine endoprotease DegP-like protein); cusR (Transcriptional regulatory protein CusR); ragB (Sensor histidine kinase); pleC-2 (Non-motile and phage-resistance protein PleC); fixL (Sensor protein FixL); fixJ (Transcriptional regulatory protein FixJ); divK (Polar-differentiation response regulator DivK); pleD (Response regulator PleD); APG91069.1 (Transmembrane GGDEF sensory box protein); cya-7 (Adenylate cyclase); ntrC-2 (Nitrogen regulation protein NtrC); cya-8 (Adenylate cyclase); APG91211.1 (Diguanylate cyclase); APG91315.1 (Blue-light-activated protein); APG91371.1 (Diguanylate cyclase); pleC-3 (Non-motile and phage-resistance protein PleC); pleD-2 (Response regulator PleD); APG91520.1 (Two component response regulator transcriptional regulatory protein); htrA (Periplasmic serine endoprotease DegP-like protein); APG91713.1 (Hypothetical protein); petR (Protein PetR); envZ (Osmolarity sensor protein EnvZ); APG91930.1 (Diguanylate cyclase); APG92033.1 (Signaling protein); APG92074.1 (Blue-light-activated histidine kinase); APG92131.1 (Two-component response regulator protein); APG92241.1 (Diguanylate cyclase/phosphodiesterase (GGDEF & EAL domains) with PAS/P); APG92287.1 (Two-component response regulator transcriptional regulatory protein); ctrA-2 (Cell cycle response regulator CtrA); APG92390.1 (Signal transduction histidine kinase); APG92485.1 (GGDEF family regulator); APG92497.1 (Response regulator/GGDEF domain transcriptional regulator); APG92513.1 (Two-component response regulator transcriptional regulatory protein); APG92552.1 (Transmembrane sensory box GGDEF/EAL protein); APG92602.1 (Signaling protein); APG92645.1 (Signaling protein); APG92835.1 (Transcriptional regulatory protein YvrH)
